Lipoprotein biosynthesis (diacylglyceryl transfer) in Lacicoccus qingdaonensis

Class: Protein modification. Proteins placed by automatic annotation (unreviewed entries).

Member: phosphatidylglycerol--prolipoprotein diacylglyceryl transferase (EC 2.5.1.145). Genes: lgt (SAMN05216216_11639, A0A1G9GBQ7)
  L-cysteinyl-[prolipoprotein] + a 1,2-diacyl-sn-glycero-3-phospho-(1'-sn-glycerol) = an S-1,2-diacyl-sn-glyceryl-L-cysteinyl-[prolipoprotein] + sn-glycerol 1-phosphate + H(+) [RHEA:56712]
